Riboflavin biosynthesis in Paenibacillus phyllosphaerae

Class: Cofactor biosynthesis. Proteins placed by automatic annotation (unreviewed entries).

Sub-pathway: 2-hydroxy-3-oxobutyl phosphate from D-ribulose 5-phosphate
Step 1 of 1: 3,4-dihydroxy-2-butanone-4-phosphate synthase (EC 4.1.99.12); GTP cyclohydrolase II (EC 3.5.4.25). Genes: ribBA (FHS18_001282, A0A7W5AUW9)
  D-ribulose 5-phosphate = (2S)-2-hydroxy-3-oxobutyl phosphate + formate + H(+) [RHEA:18457]
  GTP + 4 H2O = 2,5-diamino-6-hydroxy-4-(5-phosphoribosylamino)-pyrimidine + formate + 2 phosphate + 3 H(+) [RHEA:23704]

Sub-pathway: 5-amino-6-(D-ribitylamino)uracil from GTP
Step 1 of 4: GTP cyclohydrolase II (EC 3.5.4.25). Genes: FHS18_003344 (A0A7W5B069), FHS18_001563 (A0A7W5FLT8)
  GTP + 4 H2O = 2,5-diamino-6-hydroxy-4-(5-phosphoribosylamino)-pyrimidine + formate + 2 phosphate + 3 H(+) [RHEA:23704]
Step 2 of 4: diaminohydroxyphosphoribosylaminopyrimidine deaminase (EC 3.5.4.26); 5-amino-6-(5-phosphoribosylamino)uracil reductase (EC 1.1.1.193). Genes: FHS18_001280 (A0A7W5FLM0)
  2,5-diamino-6-hydroxy-4-(5-phosphoribosylamino)-pyrimidine + H2O + H(+) = 5-amino-6-(5-phospho-D-ribosylamino)uracil + NH4(+) [RHEA:21868]
  5-amino-6-(5-phospho-D-ribitylamino)uracil + NADP(+) = 5-amino-6-(5-phospho-D-ribosylamino)uracil + NADPH + H(+) [RHEA:17845]

Sub-pathway: riboflavin from 2-hydroxy-3-oxobutyl phosphate and 5-amino-6-(D-ribitylamino)uracil
Step 1 of 2: 6,7-dimethyl-8-ribityllumazine synthase (EC 2.5.1.78). Genes: ribH (FHS18_001283, A0A7W5AVV9)
  (2S)-2-hydroxy-3-oxobutyl phosphate + 5-amino-6-(D-ribitylamino)uracil = 6,7-dimethyl-8-(1-D-ribityl)lumazine + phosphate + 2 H2O + H(+) [RHEA:26152]
